# Cytoskeleton organisation > microtubular network > Kinesin microtubule-based motor protein activities > motor protein (Kinesin-5)

Organism: Cucumis sativus L.
Source: MapMan bin assignment (PLAZA 5.0)

Genes assigned to this bin (3):
- CsaV3_3G037420
- CsaV3_1G033760
- CsaV3_4G024680

Identifier: 20.1.3.4
Parent bin: Cytoskeleton organisation > microtubular network > Kinesin microtubule-based motor protein activities
